AGORA2 Corynebacterium ammoniagenes DSM 20306, a genome-scale metabolic model of Corynebacterium ammoniagenes DSM 20306: subsystems with one or two reactions

1. 4-Nitrophenyl phosphate phosphohydrolase, EC 3.1.3.1, 3.1.3.2, 3.1.3.41
   4-nitrophenyl phosphate(2-) + H2O => H+ + phosphate + 4-Hydroxynitrobenzene, p-Nitrophenol  (cytosol)
   Genes: g.2775.peg.2407 or g.2775.peg.2304
Subsystem: Aminobenzoate degradation

1. Glycerone Phosphate Phosphohydrolase (Fostamatinib)
   O2 [extracellular space] + R788 (Fostamatinib) [extracellular space] => CO2 [extracellular space] + H+ [cytosol] + phosphate [cytosol] + R406 [extracellular space]
   Genes: 649754.3.989.peg
Subsystem: Drug metabolism

1. Alanyl Aminopeptidase (Cys-Gly), EC 3.4.11.1, 3.4.11.2, 3.4.11.23, 3.4.13.-, 3.4.13.18
   L-cysteinylglycine + H2O => L-cysteine + Glycine  (cytosol)
   Genes: (g.2775.peg.764 or g.2775.peg.154) or g.2775.peg.1070 or g.2775.peg.1129 or (g.2775.peg.669 or g.2775.peg.220)
Subsystem: Glutathione metabolism

1. biotin-carboxyl-carrier-protein:carbon-dioxide ligase (ADP-forming)
   Holocarboxylase (biotin covalent bound to Lys residue of apoC) + ATP + Bicarbonate => ADP + Carboxybiotin-carboxyl-carrier protein + H+ + phosphate  (cytosol)
   Genes: unknown gene and (g.2775.peg.325 or g.2775.peg.1589) and unknown gene and (g.2775.peg.325 or g.2775.peg.1589)
2. Biotin synthase, EC 2.8.1.6
   S-Adenosyl-L-methionine + Dethiobiotin + Sulfur => Biotin + 5-Deoxyadenosine + H+ + L-methionine  (cytosol)
   Genes: 649754.3.813.peg
Subsystem: Biotin metabolism

1. Cytochrome Cbb3 oxidase (Ubiquinol), EC 1.10.3.10
   4 H+ [cytosol] + 0.5 O2 [cytosol] + Ubiquinol-8 [cytosol] => H2O [cytosol] + 4 H+ [extracellular space] + Ubiquinone-8 [cytosol]
   Genes: 649754.3.10_8.peg or 649754.3.11_7.peg or 649754.3.1126_6.peg or 649754.3.9_5.peg
2. Inorganic Diphosphatase, EC 3.6.1.1
   H2O + Diphosphate => H+ + 2 phosphate  (cytosol)
   Genes: g.2775.peg.49
Subsystem: Oxidative phosphorylation

1. Glucose-1-Phosphate Thymidylyltransferase, EC 2.7.7.24
   dTTP + D-Glucose 1-phosphate + H+ => dTDP-glucose(2-) + Diphosphate  (cytosol)
   Genes: g.2775.peg.2106
2. DTDPglucose 4, 6-Dehydratase, EC 4.2.1.46
   dTDP-glucose(2-) => dTDP-4-dehydro-6-deoxy-alpha-D-glucose(2-) + H2O  (cytosol)
   Genes: g.2775.peg.2249
Subsystem: Nucleotide sugar metabolism

1. glutamyl-tRNA reductase, EC 1.2.1.70
   L-Glutamyl-tRNA(Glu) + H+ + NADPH => L-Glutamate 1-semialdehyde + NADP+ + tRNA (Glu)  (cytosol)
   Genes: g.2775.peg.2370
2. Glutamyl-tRNA synthetase, EC 6.1.1.17
   ATP + L-glutamate + tRNA (Glu) => AMP + L-Glutamyl-tRNA(Glu) + Diphosphate  (cytosol)
   Genes: g.2775.peg.1807
Subsystem: tRNA Charging

1. GTP Cyclohydrolase I, EC 3.5.4.16
   GTP + H2O => 7,8-dihydroneopterin 3-triphosphate(4-) + Formate + H+  (cytosol)
   Genes: 649754.3.1395_1.peg
Subsystem: Tetrahydrobiopterin metabolism

1. Carboxylic Acid Dissociation, EC 4.2.1.1
   CO2 + H2O <=> H+ + Bicarbonate  (cytosol)
   Genes: g.2775.peg.209
2. Peroxidase (Multiple Substrates), EC 1.11.1.21, 1.11.1.6, 1.11.1.7
   Hydrogen peroxide + methanol => formaldehyde + 2 H2O  (cytosol)
   Genes: g.2775.peg.1736
Subsystem: Miscellaneous

1. Cystathionine Gamma-Lyase, EC 4.4.1.1
   H2O + selenomethionine <=> 2-Oxobutanoate + Methaneselenol + Ammonium  (cytosol)
   Genes: 649754.3.1180.peg
2. Selenophosphate Synthase, EC 2.7.9.3
   ATP + H2O + Selenide => AMP + phosphate + Selenophosphate  (cytosol)
   Genes: g.2775.peg.52
Subsystem: Selenoamino acid metabolism

1. Isopentenyl-Diphosphate D-Isomerase, EC 5.3.3.2
   Isopentenyl diphosphate <=> Dimethylallyl diphosphate  (cytosol)
   Genes: g.2775.peg.1670
Subsystem: Squalene and cholesterol synthesis

1. 3-deoxy-manno-octulosonate cytidylyltransferase, EC 2.7.7.38
   CTP + 3-Deoxy-D-manno-2-octulosonate => CMP-3-deoxy-D-manno-octulosonate + Diphosphate  (cytosol)
   Genes: g.2775.peg.467
2. dTDP-4-dehydrorhamnose reductase, reversible, EC 1.1.1.133
   dTDP-4-dehydro-6-deoxy-L-mannose(2-) + H+ + NADPH <=> dTDP-L-rhamnose + NADP+  (cytosol)
   Genes: g.2775.peg.2179 or g.2775.peg.2179
Subsystem: Lipopolysaccharide biosynthesis

1. nitric oxide dioxygenase, EC 1.14.12.17
   NADH + 2 Nitric oxide + 2 O2 => H+ + NAD+ + 2 Nitrate  (cytosol)
   Genes: 649754.3.2126_87.peg
2. nitric oxide dioxygenase, EC 1.14.12.17
   NADPH + 2 Nitric oxide + 2 O2 => H+ + NADP+ + 2 Nitrate  (cytosol)
   Genes: 649754.3.2126_87.peg
Subsystem: Nitrogen metabolism

1. phosphonoacetaldehyde hydrolase, EC 3.11.1.1
   H2O + Phosphonoacetaldehyde => Acetaldehyde + phosphate  (cytosol)
   Genes: g.2775.peg.2458
Subsystem: Aminophosphonate metabolism

1. (2R)-O-phospho-3-sulfolactate sulfo-lyase, EC 4.4.1.19
   (2R)-O-phospho-3-sulfolactic acid <=> H+ + Phosphoenolpyruvate + Sulfite  (cytosol)
   Genes: g.2775.peg.680
Subsystem: Methane metabolism

1. Retinol Dehydrogenase (All-Trans), EC 1.1.1.1, 1.1.1.105
   NAD+ + All-trans-Retinol <=> H+ + NADH + All-trans-Retinal  (cytosol)
   Genes: g.2775.peg.1613 or g.2775.peg.119
Subsystem: Vitamin A metabolism

1. Palmitoyl Coenzyme A Hydrolase
   choloyl-CoA(4-) + H2O => Cholate + CoA + H+  (cytosol)
   Genes: g.2775.peg.1377 or g.2775.peg.2269
2. Alcohol Dehydrogenase Bile Acid Biosynthesis
   NAD+ + 5beta-cholestane-3alpha,7alpha,26-triol <=> H+ + NADH + 3alpha,7alpha-dihydroxy-5beta-cholestan-26-al  (cytosol)
   Genes: g.2775.peg.1613 or g.2775.peg.119
Subsystem: Bile acid synthesis

1. RE1944, EC 2.3.1.65
   ATP + Lipoate <=> lipoyl-AMP(1-) + Diphosphate  (cytosol)
   Genes: g.2775.peg.1560
Subsystem: Lipoate metabolism

1. Peptide-methionine thioredoxin-disulfide S-oxidoreductase
   H2O + Peptide-L-methionine + Oxidized thioredoxin <=> Peptide-L-methionine (R)-S-oxide + Reduced thioredoxin  (cytosol)
   Genes: g.2775.peg.1960
Subsystem: Others

1. ATP:Pantothenate 4-Phosphotransferase, EC 2.7.1.33
   N-[(R)-pantothenoyl]-L-cysteinate + ATP <=> N-((R)-4-Phosphopantothenoyl)-L-cysteine + ADP + H+  (cytosol)
   Genes: g.2775.peg.2138
Subsystem: CoA catabolism